One subsystem of EMBL GEMs Acinetobacter harbinensis HITLi 7, a genome-scale metabolic model of Acinetobacter harbinensis HITLi 7: 3 reactions and 2 genes.
The model file names no subsystems; reactions are grouped by the subsystem or pathway that their identifiers have in BiGG, VMH, KEGG or MetaCyc, so a group may be only a fragment of its pathway.

- H2O + NAD+ + Propanal -> 2 H+ + NADH + Propionate (n-C3:0) in the cytosol. Aldehyde dehydrogenase  propanal  NAD, encoded by WP_039622645.1.
- 2 Glyoxylate + H+ -> CO2 + 2 Hydroxy 3 oxopropanoate in the cytosol. Glyoxalate carboligase (EC 4.1.1.47), no gene assigned.
- (R)-Glycerate + NAD+ <-> H+ + NADH + 2 Hydroxy 3 oxopropanoate in the cytosol. 2 hydroxy 3 oxopropionate reductase  NAD (EC 1.1.1, 1.1.1.60), encoded by WP_039622137.1.

Subsystem: Carbohydrates and related molecules